MapMan bin: Cell wall organisation > cutin and suberin > biosynthesis regulation > regulatory protein (CFL)
Species: Durio zibethinus
Database: MapMan bin assignment (PLAZA 5.0)
Identifier: 21.9.3.2
Parent bin: Cell wall organisation > cutin and suberin > biosynthesis regulation

Genes assigned to this bin (3):
- Duzib052G1223
- Duzib248G0844
- Duzib251G0690
